# Phenylalanine, tyrosine and tryptophan biosynthesis - Ehrlichia ruminantium Welgevonden (France)
KEGG pathway erw00400
Organism: Ehrlichia ruminantium Welgevonden (France) (Prokaryotes > Bacteria > Alphaproteobacteria > Ehrlichia)
Derived from the reference map by orthology, which does not show that the pathway is active here.
Class: Metabolism > Amino acid metabolism

Reactions
  Shikimate 3-phosphate <=> 5-O-(1-Carboxyvinyl)-3-phosphoshikimate. Phosphoenolpyruvate + Shikimate 3-phosphate <=> Orthophosphate + 5-O-(1-Carboxyvinyl)-3-phosphoshikimate (R03460, EC 2.5.1.19). Catalysed by 3-phosphoshikimate 1-carboxyvinyltransferase: aroA (ERWE_CDS_01880).
  Phenylpyruvate <=> L-Phenylalanine. L-Phenylalanine + 2-Oxoglutarate <=> Phenylpyruvate + L-Glutamate (R00694, EC 2.6.1.1). Catalysed by aspartate aminotransferase: aatA (ERWE_CDS_03560).
  3-(4-Hydroxyphenyl)pyruvate <=> L-Tyrosine. L-Tyrosine + 2-Oxoglutarate <=> 3-(4-Hydroxyphenyl)pyruvate + L-Glutamate (R00734, EC 2.6.1.1). Catalysed by aspartate aminotransferase: aatA.
